Organism: Obba rivulosa. Proteins placed by automatic annotation (unreviewed entries).

Sub-pathway: sulfite from sulfate
Step 1 of 3: sulfate adenylyltransferase (EC 2.7.7.4); adenylyl-sulfate kinase (EC 2.7.1.25). Genes: MET3 (OBBRIDRAFT_746239, A0A8E2J7G4)
  sulfate + ATP + H(+) = adenosine 5'-phosphosulfate + diphosphate [RHEA:18133]
  adenosine 5'-phosphosulfate + ATP = 3'-phosphoadenylyl sulfate + ADP + H(+) [RHEA:24152]
Step 2 of 3: adenylyl-sulfate kinase (EC 2.7.1.25). Genes: OBBRIDRAFT_757444 (A0A8E2DJC3)
  adenosine 5'-phosphosulfate + ATP = 3'-phosphoadenylyl sulfate + ADP + H(+) [RHEA:24152]

Pathway: hydrogen sulfide biosynthesis (sulfur metabolism) in Obba rivulosa.
